# Protein modification > targeting peptide maturation > endomembrane system > SPC endoplasmic signal peptidase complex > catalytic component SEC11

Organism: Brassica oleracea
Source: MapMan bin assignment (PLAZA 5.0)

Genes assigned to this bin (6):
- BolC6t35886H
- BolC1t04823H
- BolC6t36595H
- BolC3t21391H
- BolC5t33819H
- BolC3t21394H

Identifier: 18.11.1.1.1
Parent bin: Protein modification > targeting peptide maturation > endomembrane system > SPC endoplasmic signal peptidase complex
